Metabolic network rhea_SCLS1 of Sclerotinia sclerotiorum (strain ATCC 18683 / 1980 / Ss-1) (White mold) (Whetzelinia sclerotiorum): one group of reactions.

- methylthioribulose 1-phosphate dehydratase: 5-methylsulfanyl-2,3-dioxopentyl phosphate + H2O <=> 5-(methylsulfanyl)-D-ribulose 1-phosphate [generic compartment 1]. Genes: SS1G_04684
- cyanase: hydrogencarbonate + 3 H(+) + cyanate <=> 2 CO2 + NH4(+) [generic compartment 1]. Genes: SS1G_11485
- 3-dehydroquinate synthase: 7-phospho-2-dehydro-3-deoxy-D-arabino-heptonate <=> 3-dehydroquinate + phosphate [generic compartment 1]. Genes: SS1G_13550
- 3-dehydroquinate dehydratase: 3-dehydroshikimate + H2O <=> 3-dehydroquinate [generic compartment 1]. Genes: SS1G_14177 or SS1G_13550

Group: Lyases: carbon-oxygen lyases (EC 4.2)
